(S)-3-hydroxy-3-methylglutaryl-CoA degradation in Aegotheles bennettii

Class: Metabolic intermediate metabolism. Proteins placed by automatic annotation (unreviewed entries).

Sub-pathway: acetoacetate from (S)-3-hydroxy-3-methylglutaryl-CoA
Step 1 of 1: hydroxymethylglutaryl-CoA lyase (EC 4.1.3.4). Genes: Hmgcll1 (AEGBEN_R00783, A0A7K6TPT5), Hmgcl (AEGBEN_R06181, A0A7K6U7J3)
  (3S)-3-hydroxy-3-methylglutaryl-CoA = acetoacetate + acetyl-CoA [RHEA:24404]
